Tetrahydrofolate interconversion in Thermovenabulum gondwanense

Class: One-carbon metabolism. Proteins placed by automatic annotation (unreviewed entries).

Member: glycine hydroxymethyltransferase (EC 2.1.2.1). Genes: glyA (ATZ99_16370, A0A162MDY7)
  (6R)-5,10-methylene-5,6,7,8-tetrahydrofolate + glycine + H2O = (6S)-5,6,7,8-tetrahydrofolate + L-serine [RHEA:15481]
Member: methylenetetrahydrofolate reductase (NADH) (EC 1.5.1.54); methylenetetrahydrofolate reductase [NAD(P)H] (EC 1.5.1.20). Genes: yitJ_2 (ATZ99_02700, A0A162MY58), yitJ_1 (ATZ99_02690, A0A162MYC3)
  (6S)-5-methyl-5,6,7,8-tetrahydrofolate + NAD(+) = (6R)-5,10-methylene-5,6,7,8-tetrahydrofolate + NADH + H(+) [RHEA:19821]
Member: formate--tetrahydrofolate ligase (EC 6.3.4.3). Genes: fhs_2 (ATZ99_17980, A0A162MB64), fhs_1 (ATZ99_04980, A0A162MS93)
  (6S)-5,6,7,8-tetrahydrofolate + formate + ATP = (6R)-10-formyltetrahydrofolate + ADP + phosphate [RHEA:20221]
